Organism: Trachymyrmex cornetzi. Proteins placed by automatic annotation (unreviewed entries).

Member: molybdopterin synthase (EC 2.8.1.12). Genes: Mocs2 (ALC57_01680, A0A195EKF0)
  2 [molybdopterin-synthase sulfur-carrier protein]-C-terminal-Gly-aminoethanethioate + cyclic pyranopterin phosphate + H2O = molybdopterin + 2 [molybdopterin-synthase sulfur-carrier protein]-C-terminal Gly-Gly + 2 H(+) [RHEA:26333]
Member: molybdopterin molybdotransferase (EC 2.10.1.1); molybdopterin adenylyltransferase (EC 2.7.7.75). Genes: ALC57_09250 (A0A151J5S4)
  adenylyl-molybdopterin + molybdate = Mo-molybdopterin + AMP + H(+) [RHEA:35047]
  molybdopterin + ATP + H(+) = adenylyl-molybdopterin + diphosphate [RHEA:31331]
Member: cyclic pyranopterin monophosphate synthase (EC 4.6.1.17); GTP 3',8-cyclase (EC 4.1.99.22). Genes: ALC57_09743 (A0A151J566)
  (8S)-3',8-cyclo-7,8-dihydroguanosine 5'-triphosphate = cyclic pyranopterin phosphate + diphosphate [RHEA:49580]
  GTP + AH2 + S-adenosyl-L-methionine = (8S)-3',8-cyclo-7,8-dihydroguanosine 5'-triphosphate + 5'-deoxyadenosine + L-methionine + A + H(+) [RHEA:49576]
Other members. Genes: ALC57_07507 (A0A195E553)

Pathway: molybdopterin biosynthesis (cofactor biosynthesis) in Trachymyrmex cornetzi.
